# HB24 targets

Organism: Arabidopsis thaliana
Source: PlantRegMap

Targets with a motif in open or footprinted chromatin (207):
ABCB7, ABCG12, ABCI15, ACA.l, ACT3, ADF3, ADH1, AFB4, AGG3, AGP7, AGY1, ALDH12A1, ARF17, ASHH3, ASP1, AT1G01540, AT1G02391, AT1G02475, AT1G02480, AT1G03100, AT1G03730, AT1G04171, AT1G05340, AT1G06840, AT1G09580,
AT1G09590, AT1G10140, AT1G10657, AT1G11700, AT1G14010, AT1G14020, AT1G17820, AT1G23030, AT1G23050, AT1G27200, AT1G31790, AT1G34300, AT1G48640, AT1G49180, AT1G52780, AT1G62730, AT1G66460, AT1G67000, AT1G68580, AT1G69570, AT1G77992, AT2G15830, AT2G17650, AT2G25310, AT2G26730,
AT2G28570, AT2G30960, AT2G35430, AT2G37650, AT2G38480, AT2G39980, AT2G42030, AT2G43440, AT2G44140, AT2G44730, AT2G45700, AT2G45710, AT2G46620, AT3G01326, AT3G02330, AT3G02340, AT3G04930, AT3G09030, AT3G13040, AT3G17250, AT3G19560, AT3G20390, AT3G22250, AT3G43590, AT3G48180,
AT3G48490, AT3G49550, AT3G49810, AT3G50695, AT3G53740, AT3G56310, AT3G59660, AT3G63006, AT4G11870, AT4G12650, AT4G12790, AT4G13885, AT4G16141, AT4G20250, AT4G22960, AT4G28000, AT4G29520, AT4G29530, AT4G29950, AT4G30490, AT4G31040, AT4G31050, AT4G32230, AT4G33640, AT4G39955,
AT5G01800, AT5G02480, AT5G02850, AT5G03610, AT5G05640, AT5G05820, AT5G06670, AT5G07950, AT5G07960, AT5G10010, AT5G11000, AT5G13970, AT5G13980, AT5G15320, AT5G16680, AT5G17847, AT5G19590, AT5G19970, AT5G20225, AT5G23903, AT5G24430, AT5G24580, AT5G35732, AT5G37070, AT5G38040,
AT5G38940, AT5G39581, AT5G41690, AT5G42232, AT5G42940, AT5G44080, AT5G44380, AT5G53090, AT5G56670, AT5G57290, AT5G62030, AT5G62200, AT5G62350, AT5G67610, AtLEA4-1, ATMAP4K ALPHA1, ATSERAT3;1, BBX21, BCB, BGLU15, Cand3, CLE17, CM3, CYCD3;3, CYP97A3,
DND1, DRP3A, EMB2761, EXO70E2, FAMT, FBS4, FdC2, FZL, GALS3, GAUT13, GLR3.4, GRF9, Hop2, HTA13, HTA7, IRX9-L, KCS6, KDTA, LHCB4.1, LSU1, MAP18, MGT6, MRPL11, NAC069, NF-YA3,
NPGR2, OCT4, PCAP1, PFK1, PFK6, PGL34, PIP5K1, PP2CA, PP5.2, PRMT6, PUT5, RAP2.10, RECQSIM, ROPGEF11, RP1, RSH3, RUP1, SBT1.3, SC35, SHM4, SPR1, SYNC1, SYTC, TAFII59, TBL24,
TCP8, UBC3, UBC8, UBP19, VLN4, YLMG1-2, ZIFL1

Transcription factor gene: AT2G18350
